Organism: Saccharomyces pastorianus. Proteins placed by automatic annotation (unreviewed entries).

Sub-pathway: L-leucine from 3-methyl-2-oxobutanoate
Step 2 of 4: 3-isopropylmalate dehydratase (EC 4.2.1.33). Genes: LEU1_1 (GRS66_001807, A0A6C1DRN5), LEU1_2 (GRS66_007617, A0A6C1E6Y0)
  (2R,3S)-3-isopropylmalate = (2S)-2-isopropylmalate [RHEA:32287]
Step 3 of 4: 3-isopropylmalate dehydrogenase (EC 1.1.1.85). Genes: LEU2 (GRS66_006361, A0A6C1E4F9)
  (2R,3S)-3-isopropylmalate + NAD(+) = 4-methyl-2-oxopentanoate + CO2 + NADH [RHEA:32271]

Pathway: L-leucine biosynthesis (amino-acid biosynthesis) in Saccharomyces pastorianus.
